A KEGG organism pathway
Organism: Rhodoferax ferrireducens (Prokaryotes > Bacteria > Betaproteobacteria > Rhodoferax)
Derived from the reference map by orthology, which does not show that the pathway is active here.

## Genes
Rfer_2714: Type I secretion membrane fusion protein, HlyD [K11003]
Rfer_2722: ABC transporter related [K11004]
Rfer_2604: Type I secretion outer membrane protein, TolC [K12340]

Name of this pathway: Pertussis - Rhodoferax ferrireducens
KEGG pathway rfr05133
Class: Human Diseases > Infectious disease: bacterial
